EMBL GEMs Niastella koreensis GR20 10: Membrane Metabolism
Organism: Niastella koreensis GR20 10
11 reactions and 2 genes.
The model file names no subsystems; reactions are grouped by the subsystem or pathway that their identifiers have in BiGG, VMH, KEGG or MetaCyc, so a group may be only a fragment of its pathway.

reaction | equation | compartment | EC | gene rule | PMID
FASm220 | 3 H+ + (S)-Methylmalonyl-CoA + 2 NADPH + Arachidic acid → CO2 + CoA + H2O + 2 NADP+ + Methyl behenic acid | cytosol | - | WP_014220459.1 | -
FASm240 | 3 H+ + (S)-Methylmalonyl-CoA + 2 NADPH + Methyl behenic acid → CO2 + CoA + H2O + 2 NADP+ + Dimethyl lignoceric acid | cytosol | - | WP_014220459.1 | -
FASm260 | 3 H+ + (S)-Methylmalonyl-CoA + 2 NADPH + Dimethyl lignoceric acid → CO2 + CoA + H2O + 2 NADP+ + Tri-methyl hexacosanoate | cytosol | - | WP_014220459.1 | -
FASm280 | 3 H+ + (S)-Methylmalonyl-CoA + 2 NADPH + Tri-methyl hexacosanoate → CO2 + CoA + H2O + 2 NADP+ + Tetra-methyl octacosanoate | cytosol | - | WP_014220459.1 | -
PDIMAS | 2 H+ + 2 Tetra-methyl octacosanoate + Phthiocerol A → 2 H2O + Phthiocerol dimycocerosate A (Mtb) | cytosol | - | WP_049815508.1 | -
GGLUCT2 | 5 L Glutamyl L alanine → L-Alanine + 5-Oxoproline | cytosol | - | - | -
ARACHTA | Acyl carrier protein + Arachidyl coenzyme A ⇌ CoA + Eicosanoyl-ACP (n-C20:0) | cytosol | - | - | -
PREPTHS | 14 H+ + 2 Malonyl-CoA + 2 (S)-Methylmalonyl-CoA + 10 NADPH + Eicosanoyl-ACP (n-C20:0) → 2 CO2 + 4 CoA + 5 H2O + 10 NADP+ + Phthiocerol precursor bound ACP | cytosol | - | - | -
PREPHACPH | H2O + Phthiocerol precursor bound ACP → Acyl carrier protein + H+ + Phthiocerol precursor | cytosol | - | - | -
PHTHDLS | H+ + Phthiocerol precursor → CO2 + Phthiodolone | cytosol | - | - | -
PHTHS | S-Adenosyl-L-methionine + NADPH + Phthiodolone → S-Adenosyl-L-homocysteine + NADP+ + Phthiocerol A | cytosol | - | - | -

Genes: WP_014220459.1, WP_049815508.1